Glucose-6-phosphate Dehydrogenase Deficiency (SMP0120583, PW121839)

Organism: Mus musculus
Category: Disease
Propagated by homology from PW000494

Description
Glucose-6-phosphate dehydrogenase deficiency, also called G6PDD, is a very common inherited inborn error of metabolism (IEM) that is characterized by a defect in the glucose-6-phosphate dehydrogenase gene. Glucose-6-phosphate dehydrogenase (G6PD) is an enzyme in the pentose phosphate pathway. G6PD converts glucose-6-phosphate into 6-phosphoglucono-delta-lactone. This reaction supplies reducing energy to cells by maintaining high levels of NADPH inside cells, especially red blood cells. NADPH helps maintain the supply of reduced glutathione that is used to eliminate free radicals that cause oxidative damage in red blood cells. G6PDD is an X-linked genetic disorder that primarily affects males and predisposes affected individuals to red blood cell breakdown, which is called hemolysis. About 400 million people (1 in 20) have G6PDD globally and it is particularly common in certain parts of Africa, Asia, the Mediterranean, and the Middle East. Carriers of the G6PDD allele may be partially protected against malaria, which explains the higher incidence of this genetic defect in people coming from countries that have or historically had malaria. While the vast majority of affected individuals are male, females can be clinically affected due to unfavourable lyonization, where random inactivation of an X-chromosome in certain cells creates a population of G6PD-deficient red blood cells coexisting with unaffected red blood cells. As noted above, G6PDD mainly affects the redox capacity of red blood cells, which carry oxygen from the lungs to tissues throughout the body. The most common medical problem associated with G6PDD is hemolytic anemia, which occurs when red blood cells are destroyed faster than the body can replace them. This type of anemia leads to paleness, yellowing of the skin and whites of the eyes (jaundice), dark urine, shortness of breath, fatigue, and a rapid heart rate. In individuals with G6PDD, hemolytic anemia is most often triggered by bacterial or viral infections or by certain drugs (such as some antibiotics, aspirin, quinine and other antimalarials derived from quinine). Hemolytic anemia can also occur after inhaling fava plant pollen or consuming fava beans (a reaction called favism). In newborns, G6PDD is also a significant cause of mild to severe jaundice. Many people with G6PDD, however, are asymptomatic.

Proteins
Transaldolase (Taldo1, Q93092); Phosphoribosyl pyrophosphate synthase-associated protein 1 (Prpsap1, Q9D0M1); Transketolase-like protein 1 (Tktl1, Q99MX0); Ribose-5-phosphate isomerase (Rpia, P47968); Ribokinase (Rbks, Q8R1Q9); GDH/6PGL endoplasmic bifunctional protein (H6pd, Q8CFX1); Fructose-bisphosphate aldolase B (Aldob, Q91Y97); Glucose-6-phosphate isomerase (Gpi, Q8C675); Deoxyribose-phosphate aldolase (Dera, Q91YP3); 6-phosphogluconate dehydrogenase, decarboxylating (Pgd, Q9DCD0); Fructose-1,6-bisphosphatase isozyme 2 (Fbp2, Q9JK07); ATP-dependent 6-phosphofructokinase, muscle type (Pfkm, P47857); Ribulose-phosphate 3-epimerase (Rpe, Q8VEE0)

Metabolites
6-Phosphogluconic acid; Acetaldehyde; Adenosine diphosphate; Adenosine monophosphate; Adenosine triphosphate; Carbon dioxide; D-Erythrose 4-phosphate; D-Glyceraldehyde 3-phosphate; D-Ribose; D-Ribose 5-phosphate; D-Ribulose 5-phosphate; D-Sedoheptulose 7-phosphate; Deoxyribose 1-phosphate; Deoxyribose 5-phosphate; Dihydroxyacetone phosphate; Fructose 1,6-bisphosphate; Fructose 6-phosphate; Gluconolactone; Glucose 6-phosphate; NADP; NADPH; Phosphate; Phosphoribosyl pyrophosphate; Ribose 1-phosphate; Water; Xylulose 5-phosphate; β-D-Glucose 6-phosphate

Reactions and transport
1. β-D-Glucose 6-phosphate + NADP => Gluconolactone + NADPH; enzyme: Glucose-6-phosphate 1-dehydrogenase (H6pd); EC 1.1.1.49; in Cytosol
2. Gluconolactone + Water => 6-Phosphogluconic acid; enzyme: GDH/6PGL endoplasmic bifunctional protein (H6pd); EC 3.1.1.31; in Cytosol
3. 6-Phosphogluconic acid + NADP => D-Ribulose 5-phosphate + Carbon dioxide + NADPH; enzyme: 6-phosphogluconate dehydrogenase, decarboxylating (Pgd); EC 1.1.1.44; in Cytosol
4. D-Ribulose 5-phosphate <=> D-Ribose 5-phosphate; enzyme: Ribose-5-phosphate isomerase (Rpia); EC 5.3.1.6; in Cytosol
5. Adenosine triphosphate + D-Ribose 5-phosphate <=> Adenosine monophosphate + Phosphoribosyl pyrophosphate; enzyme: Ribose-phosphate pyrophosphokinase 3 (Prpsap1); EC 2.7.6.1; in Cytosol
6. D-Ribulose 5-phosphate => Xylulose 5-phosphate; enzyme: Ribulose-phosphate 3-epimerase (Rpe); EC 5.1.3.1; in Cytosol
7. Xylulose 5-phosphate + D-Erythrose 4-phosphate <=> D-Glyceraldehyde 3-phosphate + Fructose 6-phosphate; enzyme: Transketolase (Tktl1); EC 2.2.1.1; in Cytosol
8. D-Erythrose 4-phosphate + Fructose 6-phosphate <=> D-Sedoheptulose 7-phosphate + D-Glyceraldehyde 3-phosphate; enzyme: Transaldolase (Taldo1); EC 2.2.1.2; in Cytosol
9. D-Sedoheptulose 7-phosphate + D-Glyceraldehyde 3-phosphate <=> Xylulose 5-phosphate + D-Ribose 5-phosphate; enzyme: Transketolase (Tktl1); EC 2.2.1.1; in Cytosol
10. D-Glyceraldehyde 3-phosphate + Acetaldehyde <=> Deoxyribose 5-phosphate; enzyme: Deoxyribose-phosphate aldolase (Dera); EC 4.1.2.4; in Cytosol
11. Adenosine triphosphate + Fructose 6-phosphate => Adenosine diphosphate + Fructose 1,6-bisphosphate; enzyme: 6-phosphofructokinase, liver type (Pfkm); EC 2.7.1.11; in Cytosol
12. Fructose 1,6-bisphosphate <=> Dihydroxyacetone phosphate + D-Glyceraldehyde 3-phosphate; enzyme: Fructose-bisphosphate aldolase A (Aldob); EC 4.1.2.13; in Cytosol
13. Fructose 1,6-bisphosphate + Water => Phosphate + Fructose 6-phosphate; enzyme: Fructose-1,6-bisphosphatase 1 (Fbp2); EC 3.1.3.11; in Cytosol
14. Fructose 6-phosphate <=> Glucose 6-phosphate; enzyme: Glucose-6-phosphate isomerase (Gpi); EC 5.3.1.9; in Cytosol
15. Adenosine triphosphate + D-Ribose => Adenosine diphosphate + D-Ribose 5-phosphate; enzyme: Ribokinase (Rbks); EC 2.7.1.15; in Cytosol
16. Ribose 1-phosphate <=> D-Ribose 5-phosphate; EC 5.4.2.2; in Cytosol
17. Deoxyribose 1-phosphate + Adenosine triphosphate <=> Deoxyribose 5-phosphate + Adenosine diphosphate; enzyme: Ribokinase (Rbks); EC 2.7.1.15; in Cytosol
18. β-D-Glucose 6-phosphate <=> Glucose 6-phosphate; enzyme: Glucose-6-phosphate isomerase (Gpi); EC 5.3.1.9; in Cytosol

Linked pathways
Histidine Metabolism (SMP0000044) via Phosphoribosyl pyrophosphate; Glycolysis (SMP0000040) via Fructose 6-phosphate, D-Glyceraldehyde 3-phosphate; Pyrimidine Metabolism (SMP0000046) via Phosphoribosyl pyrophosphate; Purine Metabolism (SMP0000050) via Phosphoribosyl pyrophosphate; Phenylalanine and Tyrosine Metabolism (SMP0000008) via D-Erythrose 4-phosphate; Vitamin B6 Metabolism (SMP0000017) via D-Erythrose 4-phosphate

References
PMID 27040960, PMID 5338874, PMID 24101478